Gluconeogenesis in Terrimicrobium sacchariphilum

Class: Carbohydrate biosynthesis. Proteins placed by automatic annotation (unreviewed entries).

Member: phosphoenolpyruvate carboxykinase (GTP) (EC 4.1.1.32). Genes: pckG (TSACC_2520, A0A146G3S5), pckG (TSACC_22770, A0A146G9K7)
  oxaloacetate + GTP = phosphoenolpyruvate + GDP + CO2 [RHEA:10388]
Member: glucose-6-phosphate isomerase (EC 5.3.1.9). Genes: pgi (TSACC_22133, A0A146GAY3)
  alpha-D-glucose 6-phosphate = beta-D-fructose 6-phosphate [RHEA:11816]
Member: triose-phosphate isomerase (EC 5.3.1.1). Genes: tpiA (TSACC_22209, A0A146G8J9)
  D-glyceraldehyde 3-phosphate = dihydroxyacetone phosphate [RHEA:18585]
